D-alanine biosynthesis in Vagococcus acidifermentans

Class: Amino-acid biosynthesis. Proteins placed by automatic annotation (unreviewed entries).

Sub-pathway: D-alanine from L-alanine
Step 1 of 1: alanine racemase (EC 5.1.1.1). Genes: CBF27_05120 (A0A430AXY4)
  L-alanine = D-alanine [RHEA:20249]
